cyanide detoxification I

Organism: Spirodela polyrhiza
Source: SpirodelaCyc enzyme list, placed on PMN pathways by enzyme name (computationally predicted pathway/genome database)

Reactions in order:
1. L-cysteine + hydrogen cyanide => hydrogen sulfide + 3-cyano-L-alanine + H+ (EC 4.4.1.9; L-3-CYANOALANINE-SYNTHASE-RXN)
   enzyme: beta-cyanoalanine synthase, encoded by SPIPO1G0020800
2. H+ + 2 H2O + 3-cyano-L-alanine => ammonium + L-aspartate (EC 3.5.5.4; 3.5.5.4-RXN)
   enzyme: beta-cyano-L-alanine nitrilase, encoded by SPIPO16G0031300
3. H+ + H2O + 3-cyano-L-alanine <=> L-asparagine (EC 4.2.1.65; 3-CYANOALANINE-HYDRATASE-RXN)
   enzyme: beta-cyano-L-alanine hydratase, encoded by SPIPO16G0031300
   follows step 1

Genes (2): SPIPO1G0020800, SPIPO16G0031300

Identifier: ASPSYNII-PWY
Synonyms: asparagine biosynthesis II; β-cyanoalanine biosynthesis; cyanide detoxification
Pathway class: Degradation/Utilization/Assimilation - Other; L-asparagine Biosynthesis; Cyanide Detoxification
Linked pathways: hydrogen cyanide -> cyanide degradation
Evidence in the reference record: computational, curator inference
References: PMID 16786295, 11060302, 10889265

Summary (from the reference record of this pathway):
Since the early 1960s, studies have shown that C-14 labelled hydrocyanic acid can be incorporated to asparagine in the seedlings of an array of plants, including sorghum, barley, pea, flax, and soybean [PMID 4798760]. Enzymes that catalyze the two sequential reactions, β-cyanoalanine synthase and β-cyanoalanine hydrolase have been isolated and their enzyme activities have been confirmed in Arabidopsis and other higher plants[PMID 4627358, 11060302, 1055433, 10845460, 10889265]. However the significance of this pathway in asparagine biosynthesis is still not clear. It is argued that it may only serve a role in cyanide detoxification[PMID 4627358, 11060302]. Cyanide is toxic to all living cells. It is a by-product of ethylene biosynthesis in plants (see ethylene biosynthesis I (plants)) and is detoxified to β-cyanoalanine, a non-protein amino acid. β-cyanoalanine is wide-spread in higher plants and is neurotoxic to many animals. It can serve as a plant defense molecule against predators. In many plants, β-cyanoalanine can be further metabolized to asparagine and aspartate[PMID 11060302]. In addition to be a byproduct of ethylene biosynthesis, cyanide is also released from cyanogenic plants, as a defense mechanism (see linamarin degradation).
